Glycine cleavage in Waddlia chondrophila WSU 86-1044

Genome GCF_000092785.1 (Chlamydiota); 5 of 5 orthologous groups present.

- GcvP1, Glycine cleavage system protein P (pyridoxal-binding), N-terminal domain (COG0403; EC 1.4.4.2): WCW_RS01260 (WP_013181368.1, 445 aa)
  N(6)-[(R)-lipoyl]-L-lysyl-[glycine-cleavage complex H protein] + glycine + H(+) = N(6)-[(R)-S(8)-aminomethyldihydrolipoyl]-L-lysyl-[glycine-cleavage complex H protein] + CO2
- GcvP2, Glycine cleavage system protein P (pyridoxal-binding), C-terminal domain (COG1003; EC 1.4.4.2): WCW_RS01265 (WP_013181369.1, 478 aa)
  N(6)-[(R)-lipoyl]-L-lysyl-[glycine-cleavage complex H protein] + glycine + H(+) = N(6)-[(R)-S(8)-aminomethyldihydrolipoyl]-L-lysyl-[glycine-cleavage complex H protein] + CO2
- GcvT, Glycine cleavage system protein T (aminomethyltransferase) (COG0404; EC 2.1.2.10): WCW_RS01250 (WP_013181366.1, 363 aa)
  N(6)-[(R)-S(8)-aminomethyldihydrolipoyl]-L-lysyl-[protein] + (6S)-5,6,7,8-tetrahydrofolate = N(6)-[(R)-dihydrolipoyl]-L-lysyl-[protein] + (6R)-5,10-methylene-5,6,7,8-tetrahydrofolate + NH4(+)
- GcvH, Glycine cleavage system protein H (lipoate-binding) (COG0509): WCW_RS01255 (WP_013181367.1, 119 aa)
- Lpd, Dihydrolipoyl dehydrogenase (COG1249; EC 1.8.1.4): WCW_RS00465 (WP_013181203.1, 472 aa), WCW_RS03440 (WP_013181799.1, 465 aa), WCW_RS04840 (WP_013182073.1, 458 aa)
  N(6)-[(R)-dihydrolipoyl]-L-lysyl-[protein] + NAD(+) = N(6)-[(R)-lipoyl]-L-lysyl-[protein] + NADH + H(+)
